EMBL GEMs Photobacterium galatheae S2753: Sulfur metabolism
Organism: Photobacterium galatheae S2753
4 reactions and 3 genes.
The model file names no subsystems; reactions are grouped by the subsystem or pathway that their identifiers have in BiGG, VMH, KEGG or MetaCyc, so a group may be only a fragment of its pathway.

1. FMNH2 dependent monooxygenase (FDMOtau)
   Reduced FMN + O2 + Taurine → Aminoacetaldehyde + FMN + H+ + H2O + Sulfite  (cytosol)

2. Aminoacetaldehyde oxidation (ALDD31)
   Aminoacetaldehyde + H2O + NAD+ → Glycine + 2 H+ + NADH  (cytosol)
   Genes: WP_036752104.1

3. Sulfite reductase (NADPH2) (SULRi), EC 1.8.1.2
   5 H+ + 3 NADPH + Sulfite → 3 H2O + Hydrogen sulfide + 3 NADP+  (cytosol)
   Genes: WP_036755578.1 and WP_036755581.1

4. Metanesulfonate reductase  NADPH2 (MSULR), EC 1.8.2.2
   3 H2O + 3 NADP+ + Methanethiol ⇌ 4 H+ + Methanesulfonate + 3 NADPH  (cytosol)